Metabolism of xenobiotics by cytochrome P450 in unclassified Lachnoclostridium (metagenomic species pangenome msp_0402)
Subsystem of Gut microbiome atlas model msp_0402, a genome-scale metabolic model of unclassified Lachnoclostridium (metagenomic species pangenome msp_0402). It holds 19 reactions.
The model file names no subsystems; reactions are grouped by the subsystem or pathway that their identifiers have in BiGG, VMH, KEGG or MetaCyc, so a group may be only a fragment of its pathway.

1. 1,2-Dihydronaphthalene-1,2-diol dehydrogenase, EC 1.3.1.20
   NADP + 1,2-Dihydronaphthalene-1,2-diol => NADPH + H+ + 1,2-Naphthalenediol  (cytosol)

2. 2,2-Dichloroacetaldehyde:glutathione R-transferase, EC 2.5.1.18
   S-(2,2-Dichloro-1-hydroxy)ethyl glutathione => GSH + 2,2-Dichloroacetaldehyde  (cytosol)

3. RX:glutathione R-transferase, EC 2.5.1.18
   GSH + (1R,2S)-Naphthalene epoxide => (1R)-Hydroxy-(2R)-glutathionyl-1,2-dihydronaphthalene  (cytosol)

4. RX:glutathione R-transferase, EC 2.5.1.18
   GSH + (1S,2R)-Naphthalene epoxide => (1R)-Glutathionyl-(2R)-hydroxy-1,2-dihydronaphthalene  (cytosol)

5. RX:glutathione R-transferase, EC 2.5.1.18
   GSH + (1S,2R)-Naphthalene epoxide => (1S)-Hydroxy-(2S)-glutathionyl-1,2-dihydronaphthalene  (cytosol)

6. 1-Nitronaphthalene-7,8-oxide:glutathione R-transferase, EC 2.5.1.18
   GSH + 1-Nitronaphthalene-7,8-oxide => 1-Nitro-7-hydroxy-8-glutathionyl-7,8-dihydronaphthalene  (cytosol)

7. 1-Nitronaphthalene-7,8-oxide:glutathione R-transferase, EC 2.5.1.18
   GSH + 1-Nitronaphthalene-7,8-oxide => 1-Nitro-7-glutathionyl-8-hydroxy-7,8-dihydronaphthalene  (cytosol)

8. 1-Nitronaphthalene-5,6-oxide:glutathione R-transferase, EC 2.5.1.18
   GSH + 1-Nitronaphthalene-5,6-oxide => 1-Nitro-5-hydroxy-6-glutathionyl-5,6-dihydronaphthalene  (cytosol)

9. 1-Nitronaphthalene-5,6-oxide:glutathione R-transferase, EC 2.5.1.18
   GSH + 1-Nitronaphthalene-5,6-oxide => 1-Nitro-5-glutathionyl-6-hydroxy-5,6-dihydronaphthalene  (cytosol)

10. Bromobenzene-3,4-oxide:glutathione R-transferase, EC 2.5.1.18
   GSH + Bromobenzene-3,4-oxide <=> 3,4-Dihydro-3-hydroxy-4-S-glutathionyl bromobenzene  (cytosol)

11. Bromobenzene-2,3-oxide:glutathione R-transferase, EC 2.5.1.18
   GSH + Bromobenzene-2,3-oxide <=> 2,3-Dihydro-2-S-glutathionyl-3-hydroxy bromobenzene  (cytosol)

12. Benzo[a]pyrene-4,5-oxide:glutathione R-transferase, EC 2.5.1.18
   GSH + Benzo[a]pyrene-4,5-oxide => 4,5-Dihydro-4-hydroxy-5-S-glutathionyl-benzo[a]pyrene  (cytosol)

13. Benzo[a]pyrene-7,8-diol:glutathione R-transferase, EC 2.5.1.18
   GSH + Benzo[a]pyrene-7,8-diol <=> H2O + 7,8-Dihydro-7-hydroxy-8-S-glutathionyl-benzo[a]pyrene  (cytosol)

14. 1,1-Dichloroethylene epoxide:glutathione R-transferase, EC 2.5.1.18
   GSH + 2,2-Dichlorooxirane <=> H+ + Cl- + 2-(S-Glutathionyl)acetyl chloride  (cytosol)

15. Chloroacetyl chloride:glutathione R-transferase, EC 2.5.1.18
   GSH + Chloroacetyl chloride <=> H+ + Cl- + S-(2-Chloroacetyl)glutathione  (cytosol)

16. Trichloroethene:glutathione R-transferase, EC 2.5.1.18
   GSH + TCE <=> H+ + Cl- + DCVG  (cytosol)

17. 2-(S-Glutathionyl)acetyl chloride:glutathione R-transferase, EC 2.5.1.18
   GSH + 2-(S-Glutathionyl)acetyl chloride <=> H+ + Cl- + 2-(S-Glutathionyl)acetyl glutathione  (cytosol)

18. 1,2-Dibromoethane:glutathione R-transferase, EC 2.5.1.18
   GSH + 1,2-Dibromoethane <=> H+ + 2 HBr + Glutathione episulfonium ion  (cytosol)

19. 2-Bromoacetaldehyde:glutathione R-transferase, EC 2.5.1.18
   GSH + 2-Bromoacetaldehyde <=> H+ + HBr + S-(Formylmethyl)glutathione  (cytosol)